Aminopropylcadaverine Biosynthesis (SMP0645619, PW685964)

Organism: Helicobacter canadensis MIT 98-5491
Category: Metabolite Pathway / Metabolic
Propagated by homology from SMP0002053

Summary
Aminopropylcadaverine, a polyamine, is the final product of aminopropylcadaverine biosynthesis pathway. Polyamines are involved in protein synthesis, DNA and RNA related processes, as well as the facilitation of cell stress resistance and membrane integrity; therefore polyamines are essential for cell growth. In this pathway, L-lysine is produced by lysine biosynthesis, then lysine decarboxylase will convert L-lysine into cadaverine. In the final step, spermidine synthase will catalyze cadaverine and decarboxy-SAM to aminopropylcadaverine as well as 5'-Methylthioadenosine.

Genes in the diagram
speE

Compounds and other labels in the diagram
5'-Methylthioadenosine; Aminopropylcadaverine; Cadaverine; Carbon dioxide; Decarboxy-SAM; Hydrogen Ion; L-Lysine